Pentose phosphate pathway in Bacillus timonensis

Class: Carbohydrate degradation. Proteins placed by automatic annotation (unreviewed entries).

Sub-pathway: D-ribose 5-phosphate from D-ribulose 5-phosphate (non-oxidative stage)
Step 1 of 1: ribose-5-phosphate isomerase (EC 5.3.1.6). Genes: rpiA (E1I69_08650, A0A4S3PTU3)
  aldehydo-D-ribose 5-phosphate = D-ribulose 5-phosphate [RHEA:14657]

Sub-pathway: D-glyceraldehyde 3-phosphate and beta-D-fructose 6-phosphate from D-ribose 5-phosphate and D-xylulose 5-phosphate (non-oxidative stage)
Step 2 of 3: transaldolase (EC 2.2.1.2). Genes: fsa (E1I69_10215, A0A4S3PT35), fsa (E1I69_08630, A0A4S3PUR0)
  D-sedoheptulose 7-phosphate + D-glyceraldehyde 3-phosphate = D-erythrose 4-phosphate + beta-D-fructose 6-phosphate [RHEA:17053]

Sub-pathway: D-ribulose 5-phosphate from D-glucose 6-phosphate (oxidative stage)
Step 1 of 3: glucose-6-phosphate dehydrogenase (NADP(+)) (EC 1.1.1.49); glucose-6-phosphate dehydrogenase [NAD(P)(+)] (EC 1.1.1.363). Genes: zwf (E1I69_20915, A0A4S3PKZ4), zwf (E1I69_08645, A0A4S3PU44), zwf (E1I69_01280, A0A4S3PZ71)
  D-glucose 6-phosphate + NADP(+) = 6-phospho-D-glucono-1,5-lactone + NADPH + H(+) [RHEA:15841]
Step 3 of 3: phosphogluconate dehydrogenase (NADP(+)-dependent, decarboxylating) (EC 1.1.1.44). Genes: gndA (E1I69_13850, A0A4S3PQ19)
  6-phospho-D-gluconate + NADP(+) = D-ribulose 5-phosphate + CO2 + NADPH [RHEA:10116]
